Organism: Rattus norvegicus (translated from human by orthology)

Regulation collected from pathway and interaction resources:
Foxp3 regulates transcription of [this gene product] [HTRIdb; PMID 20554955]
Binding partners, no direction known: Nol12 [HPRD, SPIKE; PMID 16169070, 17145710]

Target: P33monox
Identifier: Q5U2R6
Protein name: Putative monooxygenase p33MONOX